CTP biosynthesis via de novo pathway in Hoylesella shahii DSM 15611 = JCM 12083

Class: Pyrimidine metabolism. Proteins placed by automatic annotation (unreviewed entries).

Sub-pathway: UDP from UMP (UMPK route)
Step 1 of 1: UMP kinase (EC 2.7.4.22). Genes: pyrH (EJ73_00676, A0A318I887)
  UMP + ATP = UDP + ADP [RHEA:24400]

Sub-pathway: CTP from UDP
Step 2 of 2: CTP synthase (glutamine hydrolyzing) (EC 6.3.4.2). Genes: pyrG (EJ73_02481, A0A318HPW0)
  UTP + L-glutamine + ATP + H2O = CTP + L-glutamate + ADP + phosphate + 2 H(+) [RHEA:26426]
  UTP + NH4(+) + ATP = CTP + ADP + phosphate + 2 H(+) [RHEA:16597]
  L-glutamine + H2O = L-glutamate + NH4(+) [RHEA:15889]
